AMP biosynthesis via de novo pathway in Candidatus Endolissoclinum faulkneri L5

Class: Purine metabolism. Proteins placed by automatic annotation (unreviewed entries).

Sub-pathway: AMP from IMP
Step 1 of 2: adenylosuccinate synthase (EC 6.3.4.4). Genes: purA (P856_89, V9TVH8)
  IMP + L-aspartate + GTP = N(6)-(1,2-dicarboxyethyl)-AMP + GDP + phosphate + 2 H(+) [RHEA:15753]
Step 2 of 2: adenylosuccinate lyase (EC 4.3.2.2). Genes: purB (P856_684, V9TTG5)
  (2S)-2-[5-amino-1-(5-phospho-beta-D-ribosyl)imidazole-4-carboxamido]succinate = 5-amino-1-(5-phospho-beta-D-ribosyl)imidazole-4-carboxamide + fumarate [RHEA:23920]
  N(6)-(1,2-dicarboxyethyl)-AMP = fumarate + AMP [RHEA:16853]
